Malonyl-CoA biosynthesis in Parachlamydia acanthamoebae UV-7

Class: Lipid metabolism. Proteins placed by automatic annotation (unreviewed entries).

Sub-pathway: malonyl-CoA from acetyl-CoA
Step 1 of 1: biotin carboxylase (EC 6.3.4.14). Genes: accC1 (PUV_19450, F8L0Y2)
  N(6)-biotinyl-L-lysyl-[protein] + hydrogencarbonate + ATP = N(6)-carboxybiotinyl-L-lysyl-[protein] + ADP + phosphate + H(+) [RHEA:13501]
Step 1 of 1: acetyl-CoA carboxytransferase (EC 2.1.3.15). Genes: accD (PUV_04790, F8KWM2), accA (PUV_13210, F8KZD1)
  N(6)-carboxybiotinyl-L-lysyl-[protein] + acetyl-CoA = N(6)-biotinyl-L-lysyl-[protein] + malonyl-CoA [RHEA:54728]
